A KEGG organism pathway
Organism: Aquipluma nitroreducens (Prokaryotes > Bacteria > Bacteroidota > Aquipluma)
The steps and any description are KEGG's general ones. This genome's genes are matched to them by orthology.

## Reaction sequence 1 (genes listed for only part of it)
Step 1: D-Glucose 1-phosphate => dTDP-glucose. dTTP + D-Glucose 1-phosphate <=> Diphosphate + dTDP-glucose (R02328, EC 2.7.7.24). Catalysed by glucose-1-phosphate thymidylyltransferase: AQPE_1042.
Step 2: dTDP-glucose => dTDP-4-oxo-6-deoxy-D-glucose. dTDP-glucose <=> dTDP-4-oxo-6-deoxy-D-glucose + H2O (R06513, EC 4.2.1.46). Catalysed by dTDP-glucose 4,6-dehydratase: AQPE_2083.
Step 3: dTDP-4-oxo-6-deoxy-D-glucose <=> dTDP-4-dehydro-beta-L-rhamnose (R06514, EC 5.1.3.13). Catalysed by dTDP-4-dehydrorhamnose 3,5-epimerase: AQPE_1041.
Step 4: dTDP-4-dehydro-beta-L-rhamnose => dTDP-L-rhamnose. Reaction R02777. No gene is listed for this step.

## Further reactions
D-Glucose 1-phosphate <=> D-Glucose 6-phosphate (R08639, EC 5.4.2.2). Catalysed by phosphoglucomutase: AQPE_1040.
1D-myo-Inositol 3-phosphate => myo-Inositol. 1D-myo-Inositol 3-phosphate + H2O <=> myo-Inositol + Orthophosphate (R01187, EC 3.1.3.25). Catalysed by myo-inositol-1(or 4)-monophosphatase: AQPE_3335.
D-Glucose => D-Glucose 6-phosphate. ATP + D-Glucose <=> ADP + D-Glucose 6-phosphate (R00299, EC 2.7.1.1, 2.7.1.2). Catalysed by hexokinase: AQPE_4485; glucokinase: AQPE_2661.

This pathway is Streptomycin biosynthesis - Aquipluma nitroreducens.
KEGG pathway anf00521
Class: Metabolism > Biosynthesis of other secondary metabolites

Streptomycin is an aminocyclitol-aminoglycoside antibiotic produced by Streptomyces griseus. Streptomycin consists of aminocyclitol (streptidine), 6-deoxyhexose (streptose), and N-methyl-L-glucosamine moieties, which are formed by independent biosynthetic pathways. All of the moieties are derived from D-glucose. The streptidine moiety is synthesized via myo-inositol, which is then oxidized at C-1 and transaminated to give scyllo-inosamine. After phosphorylation, the compound is transamidinated by arginine. The same procedure is repeated at the C-3 position. The streptose moiety is made from D-glucose via a dTDP-glucose pathway. The exact biosynthetic route for the N-methyl-L-glucosamine moiety is unknown, though the biosynthetic gene cluster have been proposed.
